Cell cycle organisation > cell cycle control > regulation > MuvB/DREAM regulatory complexes > component TCX5/6
Oryza alta, MapMan bin assignment (PLAZA 5.0)

Identifier: 13.1.2.1.3
Parent bin: Cell cycle organisation > cell cycle control > regulation > MuvB/DREAM regulatory complexes

Genes assigned to this bin (6):
- GWHGAZTO005185
- GWHGAZTO038934
- GWHGAZTO048244
- GWHGAZTO057522
- GWHGAZTO087620
- GWHGAZTO094819
